Selenocysteinyl-tRNA(Sec) biosynthesis in Streptococcus bovimastitidis

Class: Aminoacyl-tRNA biosynthesis. Proteins placed by automatic annotation (unreviewed entries).

Sub-pathway: L-seryl-tRNA(Sec) from L-serine and tRNA(Sec)
Step 1 of 1: serine--tRNA ligase (EC 6.1.1.11). Genes: serS (A9Q68_06180, A0A1L8MLF4)
  tRNA(Ser) + L-serine + ATP = L-seryl-tRNA(Ser) + AMP + diphosphate + H(+) [RHEA:12292]
  tRNA(Sec) + L-serine + ATP = L-seryl-tRNA(Sec) + AMP + diphosphate + H(+) [RHEA:42580]
